Organism: Solanum tuberosum
Source: MapMan bin assignment (PLAZA 5.0)

Genes assigned to this bin (1):
- LOC102591299 (50S ribosomal protein L5, chloroplastic)

MapMan bin: Protein biosynthesis > organelle machinery > plastidial ribosome > large ribosomal subunit proteome > component psRPL5
Identifier: 17.7.2.1.5
Parent bin: Protein biosynthesis > organelle machinery > plastidial ribosome > large ribosomal subunit proteome
